Pentose phosphate pathway in Nitrincola nitratireducens AK23
Subsystem of EMBL GEMs Nitrincola nitratireducens AK23, a genome-scale metabolic model of Nitrincola nitratireducens AK23. It holds 12 reactions and 9 genes.
The model file names no subsystems; reactions are grouped by the subsystem or pathway that their identifiers have in BiGG, VMH, KEGG or MetaCyc, so a group may be only a fragment of its pathway.

reaction | equation | compartment | EC | gene rule | PMID
Glucose 6-phosphate dehydrogenase | D-Glucose 6-phosphate + NADP+ <=> 6-phospho-D-glucono-1,5-lactone + H+ + NADPH | cytosol | 1.1.1.49 | WP_036513043.1 | -
6-phosphogluconolactonase | 6-phospho-D-glucono-1,5-lactone + H2O => 6-Phospho-D-gluconate + H+ | cytosol | 3.1.1.31 | WP_036508023.1 or WP_081763885.1 | -
6-phosphogluconate dehydratase | 6-Phospho-D-gluconate => 2-Dehydro-3-deoxy-D-gluconate 6-phosphate + H2O | cytosol | 4.2.1.12 | WP_036513040.1 | -
2-dehydro-3-deoxy-phosphogluconate aldolase | 2-Dehydro-3-deoxy-D-gluconate 6-phosphate => Glyceraldehyde 3-phosphate + Pyruvate | cytosol | 4.1.2.55 | - | -
Transketolase | Alpha-D-Ribose 5-phosphate + D-Xylulose 5-phosphate <=> Glyceraldehyde 3-phosphate + Sedoheptulose 7-phosphate | cytosol | 2.2.1.1 | WP_036507635.1 | -
Transketolase | D-Erythrose 4-phosphate + D-Xylulose 5-phosphate <=> D-Fructose 6-phosphate + Glyceraldehyde 3-phosphate | cytosol | 2.2.1.1 | WP_036507635.1 | -
Phosphofructokinase (s7p) | ATP + Sedoheptulose 7-phosphate => ADP + H+ + Sedoheptulose 1,7-bisphosphate | cytosol | 2.7.1.11 | WP_051514659.1 | -
Sedoheptulose 1,7-bisphosphate D-glyceraldehyde-3-phosphate-lyase | Sedoheptulose 1,7-bisphosphate <=> Dihydroxyacetone phosphate + D-Erythrose 4-phosphate | cytosol | 4.1.2.13 | - | -
Glucose 6 phosphate isomerase | D-Glucose 6-phosphate <=> Beta D glucose 6 phosphate | cytosol | 5.3.1.9 | WP_036506421.1 | -
Beta-D-Glucose-6-phosphate NADP+ 1-oxoreductase | NADP+ + Beta D glucose 6 phosphate => 6-phospho-D-glucono-1,5-lactone + H+ + NADPH | cytosol | 1.1.1.49 | WP_036513043.1 | -
Ribose-5-phosphate isomerase | Alpha-D-Ribose 5-phosphate <=> D-Ribulose 5-phosphate | cytosol | 5.3.1.6 | WP_036511843.1 | -
Ribulose 5-phosphate 3-epimerase | D-Ribulose 5-phosphate <=> D-Xylulose 5-phosphate | cytosol | 5.1.3.1 | WP_036506310.1 | -

Genes: WP_036513040.1, WP_036513043.1, WP_036506421.1, WP_051514659.1, WP_036508023.1, WP_081763885.1, WP_036506310.1, WP_036511843.1, WP_036507635.1